A KEGG organism pathway
Organism: Salicibibacter cibarius (Prokaryotes > Bacteria > Bacilli > Salicibibacter)
The steps and any description are KEGG's general ones. This genome's genes are matched to them by orthology.

## Reaction sequence 1
1) L-Aspartate => 4-Phospho-L-aspartate. ATP + L-Aspartate <=> ADP + 4-Phospho-L-aspartate (R00480, EC 2.7.2.4). Catalysed by aspartate kinase: dapG (HUG15_12710), HUG15_15070.
2) 4-Phospho-L-aspartate => L-Aspartate 4-semialdehyde. L-Aspartate 4-semialdehyde + Orthophosphate + NADP+ <=> 4-Phospho-L-aspartate + NADPH + H+ (R02291, EC 1.2.1.11). Catalysed by aspartate-semialdehyde dehydrogenase: HUG15_12715.
3) L-Aspartate 4-semialdehyde <=> L-Homoserine. L-Homoserine + NAD+ <=> L-Aspartate 4-semialdehyde + NADH + H+ (R01773, EC 1.1.1.3). Catalysed by homoserine dehydrogenase: HUG15_19275, HUG15_11250. Alternatively: L-Homoserine + NADP+ <=> L-Aspartate 4-semialdehyde + NADPH + H+ (R01775, EC 1.1.1.3). Catalysed by homoserine dehydrogenase: HUG15_19275, HUG15_11250.
4) L-Homoserine => O-Phospho-L-homoserine. ATP + L-Homoserine <=> ADP + O-Phospho-L-homoserine (R01771, EC 2.7.1.39). Catalysed by homoserine kinase: HUG15_19265.
5) O-Phospho-L-homoserine => L-Threonine. O-Phospho-L-homoserine + H2O <=> L-Threonine + Orthophosphate (R01466, EC 4.2.3.1). Catalysed by threonine synthase: thrC (HUG15_14500), HUG15_19270.

## Reaction sequence 2
1) L-Aspartate => 4-Phospho-L-aspartate. Reaction R00480 (dapG, HUG15_15070), as in step 1 of reaction sequence 1.
2) 4-Phospho-L-aspartate => L-Aspartate 4-semialdehyde. Reaction R02291 (HUG15_12715), as in step 2 of reaction sequence 1.
3) L-Aspartate 4-semialdehyde => L-2,4-Diaminobutanoate. L-Glutamate + L-Aspartate 4-semialdehyde <=> 2-Oxoglutarate + L-2,4-Diaminobutanoate (R06977, EC 2.6.1.76). Catalysed by diaminobutyrate-2-oxoglutarate transaminase: ectB (HUG15_08140).
4) L-2,4-Diaminobutanoate => N(gamma)-Acetyldiaminobutyrate. L-2,4-Diaminobutanoate + Acetyl-CoA <=> N(gamma)-Acetyldiaminobutyrate + CoA (R06978, EC 2.3.1.178). Catalysed by L-2,4-diaminobutyric acid acetyltransferase: ectA (HUG15_08145).
5) N(gamma)-Acetyldiaminobutyrate => Ectoine. N(gamma)-Acetyldiaminobutyrate <=> H2O + Ectoine (R06979, EC 4.2.1.108). Catalysed by L-ectoine synthase: HUG15_08135.

## Reaction sequence 3
1) 3-Phospho-D-glycerate <=> 3-Phosphonooxypyruvate. 3-Phospho-D-glycerate + NAD+ <=> 3-Phosphonooxypyruvate + NADH + H+ (R01513, EC 1.1.1.95). Catalysed by D-3-phosphoglycerate dehydrogenase / 2-oxoglutarate reductase: HUG15_20645, HUG15_05120, HUG15_10715.
2) 3-Phosphonooxypyruvate <=> O-Phospho-L-serine. O-Phospho-L-serine + 2-Oxoglutarate <=> 3-Phosphonooxypyruvate + L-Glutamate (R04173, EC 2.6.1.52). Catalysed by phosphoserine aminotransferase: serC (HUG15_08670).
3) O-Phospho-L-serine => L-Serine. O-Phospho-L-serine + H2O <=> L-Serine + Orthophosphate (R00582, EC 3.1.3.3). Catalysed by phosphoserine phosphatase: HUG15_11335.

## Reaction sequence 4
1) Choline => Betaine aldehyde. Choline + Acceptor <=> Betaine aldehyde + Reduced acceptor (R01025, EC 1.1.99.1). Catalysed by choline dehydrogenase: betA (HUG15_04530).
2) Betaine aldehyde => Betaine. Betaine aldehyde + NAD+ + H2O <=> Betaine + NADH + 2 H+ (R02565, EC 1.2.1.8). Catalysed by betaine-aldehyde dehydrogenase: HUG15_13585, betB (HUG15_04525), betB (HUG15_04560), HUG15_11535. Alternatively: Betaine aldehyde + NADP+ + H2O <=> Betaine + NADPH + 2 H+ (R02566, EC 1.2.1.8). Catalysed by betaine-aldehyde dehydrogenase: HUG15_13585, betB, HUG15_11535.

## Reaction sequence 5
1) Glycine + Lipoylprotein <=> [Protein]-S8-aminomethyldihydrolipoyllysine + CO2 (R03425, EC 1.4.4.2). Catalysed by glycine cleavage system P protein (glycine dehydrogenase) subunit 1: gcvPA (HUG15_10220); glycine cleavage system P protein (glycine dehydrogenase) subunit 2: gcvPB (HUG15_10225).
2) [Protein]-S8-aminomethyldihydrolipoyllysine + Tetrahydrofolate <=> Dihydrolipoylprotein + 5,10-Methylenetetrahydrofolate + Ammonia (R04125, EC 2.1.2.10). Catalysed by glycine cleavage system T protein (aminomethyltransferase): gcvT (HUG15_10215).
3) Dihydrolipoylprotein => Lipoylprotein. Dihydrolipoylprotein + NAD+ <=> Lipoylprotein + NADH + H+ (R03815, EC 1.8.1.4). Catalysed by dihydrolipoyl dehydrogenase: lpdA (HUG15_15255), lpdA (HUG15_20750), lpdA (HUG15_10455).
4) From the substrate of step 2: Glycine + Tetrahydrofolate => Ammonia + 5,10-Methylenetetrahydrofolate. Glycine + Tetrahydrofolate + NAD+ <=> 5,10-Methylenetetrahydrofolate + Ammonia + CO2 + NADH + H+ (R01221, EC 1.4.1.27). Catalysed by glycine cleavage system P protein (glycine dehydrogenase) subunit 1: gcvPA; glycine cleavage system P protein (glycine dehydrogenase) subunit 2: gcvPB; dihydrolipoyl dehydrogenase: lpdA; glycine cleavage system T protein (aminomethyltransferase): gcvT; glycine cleavage system H protein: gcvH (HUG15_17475), gcvH (HUG15_19455).

## Reaction sequence 6 (genes listed for only part of it)
1) Betaine => N,N-Dimethylglycine. Reaction R13016. No gene is listed for this step.
2) N,N-Dimethylglycine => Sarcosine. Reaction R01564 or R01565 or R13028. No gene is listed for this step.
3) Sarcosine => Glycine. Sarcosine + H2O + Oxygen <=> Glycine + Formaldehyde + Hydrogen peroxide (R00610, EC 1.5.3.1). Catalysed by sarcosine oxidase: solA (HUG15_17805), solA (HUG15_04725).
4) Glycine <=> L-Serine. 5,10-Methylenetetrahydrofolate + Glycine + H2O <=> Tetrahydrofolate + L-Serine (R00945, EC 2.1.2.1). Catalysed by glycine hydroxymethyltransferase: HUG15_17490, HUG15_22000.
5) L-Serine => Pyruvate. L-Serine <=> Pyruvate + Ammonia (R00220, EC 4.3.1.17, 4.3.1.19). Catalysed by L-serine dehydratase: sdaAA (HUG15_17480), HUG15_17485; threonine dehydratase: eutB (HUG15_01580), ilvA (HUG15_11170).

## Further reactions
- Ectoine => 5-Hydroxyectoine. Ectoine + 2-Oxoglutarate + Oxygen <=> 5-Hydroxyectoine + Succinate + CO2 (R08050, EC 1.14.11.55). Catalysed by ectoine hydroxylase: thpD (HUG15_00695), thpD (HUG15_07680).
- L-Threonine <=> Glycine. L-Threonine <=> Glycine + Acetaldehyde (R00751, EC 4.1.2.48). Catalysed by threonine aldolase: HUG15_07035.
- Glycine <=> L-Allothreonine. L-Allothreonine <=> Glycine + Acetaldehyde (R06171, EC 4.1.2.48). Catalysed by threonine aldolase: HUG15_07035.
- L-Threonine => 2-Oxobutanoate. L-Threonine <=> 2-Oxobutanoate + Ammonia (R00996, EC 4.3.1.19). Catalysed by threonine dehydratase: eutB, ilvA.
- D-Serine <=> Pyruvate. D-Serine <=> Pyruvate + Ammonia (R00221, EC 4.3.1.18). Catalysed by D-serine dehydratase: HUG15_17470, HUG15_12005.
- L-Serine => L-Tryptophan. L-Serine + Indoleglycerol phosphate <=> L-Tryptophan + D-Glyceraldehyde 3-phosphate + H2O (R02722, EC 4.2.1.20). Catalysed by tryptophan synthase alpha chain: HUG15_10960; tryptophan synthase beta chain: trpB (HUG15_16120), trpB (HUG15_10955).
- D-Glycerate <=> Hydroxypyruvate. D-Glycerate + NAD+ <=> Hydroxypyruvate + NADH + H+ (R01388, EC 1.1.1.81). Catalysed by glyoxylate/hydroxypyruvate/2-ketogluconate reductase: HUG15_16650.
- D-Glycerate <=> Hydroxypyruvate. D-Glycerate + NADP+ <=> Hydroxypyruvate + NADPH + H+ (R01392, EC 1.1.1.79, 1.1.1.81). Catalysed by glyoxylate/hydroxypyruvate/2-ketogluconate reductase: HUG15_16650.
- D-Glycerate => 2-Phospho-D-glycerate. D-Glycerate + ATP <=> 2-Phospho-D-glycerate + ADP (R08572, EC 2.7.1.165). Catalysed by glycerate 2-kinase: HUG15_07160.
- 2-Phospho-D-glycerate <=> 3-Phospho-D-glycerate (R01518, EC 5.4.2.11, 5.4.2.12). Catalysed by 2,3-bisphosphoglycerate-independent phosphoglycerate mutase: HUG15_21250; 2,3-bisphosphoglycerate-dependent phosphoglycerate mutase: HUG15_06880.

The pathway described above: Glycine, serine and threonine metabolism - Salicibibacter cibarius
KEGG pathway scia00260
Class: Metabolism > Amino acid metabolism

## Modules complete in this genome
- Serine biosynthesis, glycerate-3P => serine (M00020)
- Ectoine biosynthesis, aspartate => ectoine (M00033)
- Threonine biosynthesis, aspartate => homoserine => threonine (M00018)
- Betaine biosynthesis, choline => betaine (M00555)
- Glycine cleavage system (M00621)
